Aromatic amino acid biosynthesis in Plantactinospora BB1

Genome GCF_003030385.1 (Actinomycetota); 18 of 23 orthologous groups present.

- AroG1, 3-deoxy-D-arabino-heptulosonate 7-phosphate (DAHP) synthase (COG0722; EC 2.5.1.54): C6W10_RS22350 (WP_107260212.1, 364 aa)
  D-erythrose 4-phosphate + phosphoenolpyruvate + H2O = 7-phospho-2-dehydro-3-deoxy-D-arabino-heptonate + phosphate
- AroG2, 3-deoxy-D-arabino-heptulosonate 7-phosphate (DAHP) synthase (COG3200; EC 2.5.1.54): C6W10_RS21690 (WP_199853719.1, 389 aa), C6W10_RS26500 (WP_107261471.1, 468 aa)
  D-erythrose 4-phosphate + phosphoenolpyruvate + H2O = 7-phospho-2-dehydro-3-deoxy-D-arabino-heptonate + phosphate
- AroB, 3-dehydroquinate synthetase (COG0337; EC 4.2.3.4): C6W10_RS00750 (WP_107255884.1, 384 aa), C6W10_RS29755 (WP_107262443.1, 682 aa), C6W10_RS32105 (WP_107262815.1, 358 aa)
  7-phospho-2-dehydro-3-deoxy-D-arabino-heptonate = 3-dehydroquinate + phosphate
- AroQ, 3-dehydroquinate dehydratase (COG0757; EC 4.2.1.10): C6W10_RS21680 (WP_107264172.1, 145 aa), C6W10_RS32100 (WP_107262814.1, 147 aa)
  3-dehydroquinate = 3-dehydroshikimate + H2O
- AroE, Shikimate 5-dehydrogenase (COG0169; EC 1.1.1.25): C6W10_RS21795 (WP_199853721.1, 265 aa), C6W10_RS32160 (WP_199854104.1, 274 aa), C6W10_RS35620 (WP_107263370.1, 300 aa)
  shikimate + NADP(+) = 3-dehydroshikimate + NADPH + H(+)
- AroK, Shikimate kinase (COG0703; EC 2.7.1.71): C6W10_RS32125 (WP_107262819.1, 170 aa)
  shikimate + ATP = 3-phosphoshikimate + ADP + H(+)
- AroA, 5-enolpyruvylshikimate-3-phosphate synthase (COG0128; EC 2.5.1.19): C6W10_RS10665 (WP_107257930.1, 436 aa)
  3-phosphoshikimate + phosphoenolpyruvate = 5-O-(1-carboxyvinyl)-3-phosphoshikimate + phosphate
- AroC, Chorismate synthase (COG0082; EC 4.2.3.5): C6W10_RS32130 (WP_107262820.1, 392 aa)
  5-O-(1-carboxyvinyl)-3-phosphoshikimate = chorismate + phosphate
- PheA, Chorismate mutase (COG1605; EC 5.4.99.5): C6W10_RS24015 (WP_107260722.1, 107 aa)
  chorismate = prephenate
- PheA2, Prephenate dehydratase (COG0077; EC 4.2.1.51): C6W10_RS30560 (WP_107262559.1, 318 aa)
  prephenate + H(+) = 3-phenylpyruvate + CO2 + H2O
- TyrA, Prephenate dehydrogenase (COG0287; EC 1.3.1.12): C6W10_RS06630 (WP_107257283.1, 334 aa)
  prephenate + NAD(+) = 3-(4-hydroxyphenyl)pyruvate + CO2 + NADH
- TrpE, Anthranilate/para-aminobenzoate synthases component I (COG0147): C6W10_RS00290 (WP_107255809.1, 416 aa), C6W10_RS05810 (WP_107257150.1, 691 aa), C6W10_RS25875 (WP_107261263.1, 535 aa)
- PabA, Anthranilate/para-aminobenzoate synthase component II (glutamine amidotransferase) (COG0512): C6W10_RS05810 (WP_107257150.1, 691 aa), C6W10_RS34325 (WP_107263168.1, 216 aa)
- TrpD, Anthranilate phosphoribosyltransferase glycosyltransferase domain (COG0547; EC 2.4.2.18): C6W10_RS26830 (WP_107261571.1, 353 aa)
  N-(5-phospho-beta-D-ribosyl)anthranilate + diphosphate = 5-phospho-alpha-D-ribose 1-diphosphate + anthranilate
- TrpC, Indole-3-glycerol phosphate synthase (COG0134; EC 4.1.1.48): C6W10_RS25860 (WP_199853574.1, 267 aa)
  1-(2-carboxyphenylamino)-1-deoxy-D-ribulose 5-phosphate + H(+) = (1S,2R)-1-C-(indol-3-yl)glycerol 3-phosphate + CO2 + H2O
- TrpA, Tryptophan synthase alpha chain (COG0159; EC 4.2.1.20): C6W10_RS25850 (WP_107264289.1, 272 aa)
  (1S,2R)-1-C-(indol-3-yl)glycerol 3-phosphate + L-serine = D-glyceraldehyde 3-phosphate + L-tryptophan + H2O
- TrpB, Tryptophan synthase beta chain (COG0133; EC 4.2.1.20): C6W10_RS25855 (WP_107261257.1, 406 aa)
  (1S,2R)-1-C-(indol-3-yl)glycerol 3-phosphate + L-serine = D-glyceraldehyde 3-phosphate + L-tryptophan + H2O
- TrpB2, Predicted alternative tryptophan synthase beta-subunit (paralog of TrpB) (COG1350; EC 4.2.1.20): C6W10_RS38395 (WP_107256760.1, 457 aa)
  (1S,2R)-1-C-(indol-3-yl)glycerol 3-phosphate + L-serine = D-glyceraldehyde 3-phosphate + L-tryptophan + H2O
Not found in this genome: AroGA (COG2876), AroD (COG0710), AroK2 (COG1685), AroH (COG4401), TrpF (COG0135)
